RNA processing > RNA homeostasis > NGD No-Go Decay > DOM34-HBS1 aberrant mRNA detection complex
Lotus japonicus, MapMan bin assignment (MapMan store resource 543)

Identifier: 16.4.7.1
Parent bin: RNA processing > RNA homeostasis > NGD No-Go Decay
Child terms with annotated genes: RNA processing > RNA homeostasis > NGD No-Go Decay > DOM34-HBS1 aberrant mRNA detection complex > component DOM34/LML1 (2); RNA processing > RNA homeostasis > NGD No-Go Decay > DOM34-HBS1 aberrant mRNA detection complex > GTPase component HBS1/SPL33/SKI7 (1)

RNA processing > RNA homeostasis > NGD No-Go Decay > DOM34-HBS1 aberrant mRNA detection complex > component DOM34/LML1 (2):
lotjagi1g1v0683200, lotjagi5g1v0204100

RNA processing > RNA homeostasis > NGD No-Go Decay > DOM34-HBS1 aberrant mRNA detection complex > GTPase component HBS1/SPL33/SKI7 (1):
- lotjagi4g1v0382500
